# Cell cycle organisation > organelle division > plastid division > peptidoglycan system > GlcNAc:UDP-N-acetylmuramic acid pentapeptide-PP-undecaprenol formation > enzyme MraY

Organism: Brachypodium distachyon
Source: MapMan bin assignment (PLAZA 5.0)

Genes assigned to this bin (1):
- LOC100823146 (phospho-N-acetylmuramoyl-pentapeptide-transferase homolog)

Identifier: 13.6.1.8.3.1
Parent bin: Cell cycle organisation > organelle division > plastid division > peptidoglycan system > GlcNAc:UDP-N-acetylmuramic acid pentapeptide-PP-undecaprenol formation
